Organism: Shinella granuli. Proteins placed by automatic annotation (unreviewed entries).

Sub-pathway: (R)-pantoate from 3-methyl-2-oxobutanoate
Step 1 of 2: 3-methyl-2-oxobutanoate hydroxymethyltransferase (EC 2.1.2.11). Genes: panB (EV665_101383, A0A4R2D4N5)
  (6R)-5,10-methylene-5,6,7,8-tetrahydrofolate + 3-methyl-2-oxobutanoate + H2O = 2-dehydropantoate + (6S)-5,6,7,8-tetrahydrofolate [RHEA:11824]
Step 2 of 2: 2-dehydropantoate 2-reductase (EC 1.1.1.169). Genes: EV665_12414 (A0A4R2CCS6), EV665_108203 (A0A4R2CVJ4)
  (R)-pantoate + NADP(+) = 2-dehydropantoate + NADPH + H(+) [RHEA:16233]

Sub-pathway: (R)-pantothenate from (R)-pantoate and beta-alanine
Step 1 of 1: pantoate--beta-alanine ligase (AMP-forming) (EC 6.3.2.1). Genes: panC (EV665_101382, A0A4R2D4K2)
  (R)-pantoate + beta-alanine + ATP = (R)-pantothenate + AMP + diphosphate + H(+) [RHEA:10912]

Pathway: (R)-pantothenate biosynthesis (cofactor biosynthesis) in Shinella granuli.
